A KEGG organism pathway
Organism: Vitreoscilla massiliensis (Prokaryotes > Bacteria > Betaproteobacteria > Vitreoscilla)
Projected from a reference pathway through KEGG orthologs, so not all of it need apply to this organism.
Only part of this genome's gene assignments is listed here.

Reaction sequence 1:
(1) D-Fructose 6-phosphate + D-Glyceraldehyde 3-phosphate <=> D-Erythrose 4-phosphate + D-Xylulose 5-phosphate (R01067, EC 2.2.1.1). Catalysed by transketolase: tkt (LVJ82_13495).
(2) D-Erythrose 4-phosphate + D-Fructose 6-phosphate <=> Sedoheptulose 7-phosphate + D-Glyceraldehyde 3-phosphate. Sedoheptulose 7-phosphate + D-Glyceraldehyde 3-phosphate <=> D-Erythrose 4-phosphate + D-Fructose 6-phosphate (R08575, EC 2.2.1.2). Catalysed by transaldolase: tal (LVJ82_11635).
(3) Sedoheptulose 7-phosphate + D-Glyceraldehyde 3-phosphate <=> D-Ribose 5-phosphate + D-Xylulose 5-phosphate (R01641, EC 2.2.1.1). Catalysed by transketolase: tkt.
(4) D-Xylulose 5-phosphate <=> D-Ribulose 5-phosphate. D-Ribulose 5-phosphate <=> D-Xylulose 5-phosphate (R01529, EC 5.1.3.1). Catalysed by ribulose-phosphate 3-epimerase: rpe (LVJ82_14450).
(5) D-Ribulose 5-phosphate <=> D-Ribose 5-phosphate. D-Ribose 5-phosphate <=> D-Ribulose 5-phosphate (R01056, EC 5.3.1.6). Catalysed by ribose 5-phosphate isomerase A: rpiA (LVJ82_12240).

Reaction sequence 2:
(1) beta-D-Glucose 6-phosphate => D-Glucono-1,5-lactone 6-phosphate. beta-D-Glucose 6-phosphate + NADP+ <=> D-Glucono-1,5-lactone 6-phosphate + NADPH + H+ (R02736, EC 1.1.1.363, 1.1.1.49). Catalysed by glucose-6-phosphate 1-dehydrogenase: zwf (LVJ82_18395).
(2) D-Glucono-1,5-lactone 6-phosphate => 6-Phospho-D-gluconate. D-Glucono-1,5-lactone 6-phosphate + H2O <=> 6-Phospho-D-gluconate (R02035, EC 3.1.1.31). Catalysed by 6-phosphogluconolactonase: pgl (LVJ82_18390).
(3) 6-Phospho-D-gluconate => 2-Dehydro-3-deoxy-6-phospho-D-gluconate. 6-Phospho-D-gluconate <=> 2-Dehydro-3-deoxy-6-phospho-D-gluconate + H2O (R02036, EC 4.2.1.12). Catalysed by phosphogluconate dehydratase: edd (LVJ82_18400).
(4) 2-Dehydro-3-deoxy-6-phospho-D-gluconate <=> D-Glyceraldehyde 3-phosphate + Pyruvate (R05605, EC 4.1.2.14). Catalysed by 2-dehydro-3-deoxyphosphogluconate aldolase / (4S)-4-hydroxy-2-oxoglutarate aldolase: LVJ82_18405.

Reaction sequence 3 (genes listed for only part of it):
(1) beta-D-Glucose 6-phosphate => D-Glucono-1,5-lactone 6-phosphate. Reaction R02736 (zwf), as in step 1 of reaction sequence 2. Alternatively: beta-D-Glucose 6-phosphate + NAD+ <=> D-Glucono-1,5-lactone 6-phosphate + NADH + H+ (R10907, EC 1.1.1.363). Catalysed by glucose-6-phosphate 1-dehydrogenase: zwf.
(2) D-Glucono-1,5-lactone 6-phosphate => 6-Phospho-D-gluconate. Reaction R02035 (pgl), as in step 2 of reaction sequence 2.
(3) 6-Phospho-D-gluconate => D-Ribulose 5-phosphate. Reaction R01528 or R10221.
(4) D-Ribulose 5-phosphate <=> D-Xylulose 5-phosphate. Reaction R01529 (rpe), as in step 4 of reaction sequence 1.
(5) From the product of step 3: D-Ribulose 5-phosphate <=> D-Ribose 5-phosphate. Reaction R01056 (rpiA), as in step 5 of reaction sequence 1.
(6) D-Ribose 5-phosphate + D-Xylulose 5-phosphate <=> Sedoheptulose 7-phosphate + D-Glyceraldehyde 3-phosphate. Reaction R01641 (tkt), as in step 3 of reaction sequence 1.
(7) Sedoheptulose 7-phosphate + D-Glyceraldehyde 3-phosphate <=> D-Erythrose 4-phosphate + D-Fructose 6-phosphate. Reaction R08575 (tal), as in step 2 of reaction sequence 1.
(8) D-Erythrose 4-phosphate + D-Xylulose 5-phosphate <=> D-Fructose 6-phosphate + D-Glyceraldehyde 3-phosphate. Reaction R01067 (tkt), as in step 1 of reaction sequence 1.
(9) D-Fructose 6-phosphate <=> alpha-D-Glucose 6-phosphate. alpha-D-Glucose 6-phosphate <=> D-Fructose 6-phosphate (R13199, EC 5.3.1.9). Catalysed by glucose-6-phosphate isomerase: pgi (LVJ82_12740).
(10) alpha-D-Glucose 6-phosphate <=> beta-D-Glucose 6-phosphate (R02739, EC 5.3.1.9). Catalysed by glucose-6-phosphate isomerase: pgi.

Further reactions:
D-Fructose 1,6-bisphosphate <=> D-Glyceraldehyde 3-phosphate. D-Fructose 1,6-bisphosphate <=> Glycerone phosphate + D-Glyceraldehyde 3-phosphate (R01068, EC 4.1.2.13). Catalysed by fructose-bisphosphate aldolase, class II: fba (LVJ82_09925).
D-Ribose 5-phosphate <=> 5-Phospho-alpha-D-ribose 1-diphosphate. ATP + D-Ribose 5-phosphate <=> AMP + 5-Phospho-alpha-D-ribose 1-diphosphate (R01049, EC 2.7.6.1). Catalysed by ribose-phosphate pyrophosphokinase: LVJ82_11095.
D-Fructose 1,6-bisphosphate => D-Fructose 6-phosphate. D-Fructose 1,6-bisphosphate + H2O <=> D-Fructose 6-phosphate + Orthophosphate (R00762, EC 3.1.3.11). Catalysed by fructose-1,6-bisphosphatase I: LVJ82_04255.
alpha-D-Glucose 6-phosphate <=> beta-D-Fructose 6-phosphate (R02740, EC 5.3.1.9). Catalysed by glucose-6-phosphate isomerase: pgi.
D-Gluconic acid => 2-Keto-D-gluconic acid. D-Gluconic acid + FAD <=> 2-Keto-D-gluconic acid + FADH2 (R01741, EC 1.1.99.3). Catalysed by gluconate 2-dehydrogenase (acceptor) , cytochrome c subunit: LVJ82_09775.
D-Glycerate => 2-Phospho-D-glycerate. D-Glycerate + ATP <=> 2-Phospho-D-glycerate + ADP (R08572, EC 2.7.1.165). Catalysed by glycerate 2-kinase: LVJ82_16055.
D-Ribose <=> D-Ribose 5-phosphate. ATP + D-Ribose <=> ADP + D-Ribose 5-phosphate (R01051, EC 2.7.1.15). Catalysed by ribokinase: rbsK (LVJ82_08290).
alpha-D-Ribose 1-phosphate <=> D-Ribose 5-phosphate (R01057, EC 5.4.2.2). Catalysed by phosphomannomutase / phosphoglucomutase: LVJ82_14295.
Deoxyribose <=> 2-Deoxy-D-ribose 5-phosphate. 2-Deoxy-D-ribose 5-phosphate + ADP <=> Deoxyribose + ATP (R02750, EC 2.7.1.15). Catalysed by ribokinase: rbsK.
D-Glucose => D-Glucono-1,5-lactone. D-Glucose + Ubiquinone <=> D-Glucono-1,5-lactone + Ubiquinol (R06620, EC 1.1.5.2). Catalysed by quinoprotein glucose dehydrogenase: LVJ82_12030.

The pathway described above: Pentose phosphate pathway - Vitreoscilla massiliensis
KEGG pathway vms00030
Class: Metabolism > Carbohydrate metabolism

Modules complete in this genome:
PRPP biosynthesis, ribose-5P => PRPP (M00005)
Pentose phosphate pathway, non-oxidative phase, fructose-6P => ribose-5P (M00007)
Entner-Doudoroff pathway, glucose-6P => glyceraldehyde-3P + pyruvate (M00008)
